Organism: Oryza brachyantha
Source: MapMan bin assignment (PLAZA 5.0)

Genes assigned to this bin (1):
- LOC102711307 (ubiquitin carboxyl-terminal hydrolase 14)

MapMan bin: Protein homeostasis > ubiquitin-proteasome system > N-degron pathways > Pro/N-degron pathway > GID ubiquitination complex > deubiquitinase component (GID6/UBP14)
Identifier: 19.2.1.3.1.6
Parent bin: Protein homeostasis > ubiquitin-proteasome system > N-degron pathways > Pro/N-degron pathway > GID ubiquitination complex
